EMBL GEMs Helicobacter pametensis ATCC 51478: Glycerophospholipid metabolism
Organism: Helicobacter pametensis ATCC 51478
59 reactions and 4 genes.
The model file names no subsystems; reactions are grouped by the subsystem or pathway that their identifiers have in BiGG, VMH, KEGG or MetaCyc, so a group may be only a fragment of its pathway.

1. 2-acyl-glycerophospho-ethanolamine acyltransferase (n-C14:0) (2AGPEAT140)
   2-Acyl-sn-glycero-3-phosphoethanolamine (n-C14:0) + ATP + Tetradecanoate (n-C14:0) => AMP + Phosphatidylethanolamine (ditetradecanoyl, n-C14:0) + Diphosphate  (cytosol)
   Genes: WP_034583946.1

2. 2-acyl-glycerophospho-ethanolamine acyltransferase (n-C16:0) (2AGPEAT160), EC 2.3.1.40
   2-Acyl-sn-glycero-3-phosphoethanolamine (n-C16:0) + ATP + Hexadecanoate (n-C16:0) => AMP + Phosphatidylethanolamine (dihexadecanoyl, n-C16:0) + Diphosphate  (cytosol)
   Genes: WP_034583946.1

3. 2-acyl-glycerophospho-ethanolamine acyltransferase (n-C16:1) (2AGPEAT161)
   2-Acyl-sn-glycero-3-phosphoethanolamine (n-C16:1) + ATP + Hexadecenoate (n-C16:1) => AMP + Phosphatidylethanolamine (dihexadec-9enoyl, n-C16:1) + Diphosphate  (cytosol)
   Genes: WP_034583946.1

4. 2-acyl-glycerophospho-ethanolamine acyltransferase (n-C18:1) (2AGPEAT181)
   2-Acyl-sn-glycero-3-phosphoethanolamine (n-C18:1) + ATP + Octadecenoate (n-C18:1) => AMP + Phosphatidylethanolamine (dioctadec-11-enoyl, n-C18:1) + Diphosphate  (cytosol)
   Genes: WP_034583946.1

5. 2-acyl-glycerophospho-glycerol acyltransferase (n-C14:0) (2AGPGAT140)
   2-Acyl-sn-glycero-3-phosphoglycerol (n-C14:0) + ATP + Tetradecanoate (n-C14:0) => AMP + Phosphatidylglycerol (ditetradecanoyl, n-C14:0) + Diphosphate  (cytosol)
   Genes: WP_034583946.1

6. 2-acyl-glycerophospho-glycerol acyltransferase (n-C16:0) (2AGPGAT160)
   2-Acyl-sn-glycero-3-phosphoglycerol (n-C16:0) + ATP + Hexadecanoate (n-C16:0) => AMP + Phosphatidylglycerol (dihexadecanoyl, n-C16:0) + Diphosphate  (cytosol)
   Genes: WP_034583946.1

7. 2-acyl-glycerophospho-glycerol acyltransferase (n-C16:1) (2AGPGAT161)
   2-Acyl-sn-glycero-3-phosphoglycerol (n-C16:1) + ATP + Hexadecenoate (n-C16:1) => AMP + Phosphatidylglycerol (dihexadec-9-enoyl, n-C16:1) + Diphosphate  (cytosol)
   Genes: WP_034583946.1

8. 2-acyl-glycerophospho-glycerol acyltransferase (n-C18:1) (2AGPGAT181)
   2-Acyl-sn-glycero-3-phosphoglycerol (n-C18:1) + ATP + Octadecenoate (n-C18:1) => AMP + Phosphatidylglycerol (dioctadec-11-enoyl, n-C18:1) + Diphosphate  (cytosol)
   Genes: WP_034583946.1

9. Acyl-(acyl carrier protein):phosphate acyltransferase (C12:0) (ACPPAT120)
   Dodecanoyl-ACP (n-C12:0ACP) + H+ + Phosphate => Acyl carrier protein + Dodecanoly-phosphate (n-C12:0)  (cytosol)
   Genes: WP_027327328.1

10. Acylphosphatase (C12:0) (APH120)
   Dodecanoly-phosphate (n-C12:0) + H2O => Dodecanoate (n-C12:0) + 2 H+ + Phosphate  (cytosol)

11. 2-acyl-glycerophospho-ethanolamine acyltransferase (n-C12:0) (2AGPEAT120)
   2-Acyl-sn-glycero-3-phosphoethanolamine (n-C12:0) + ATP + Dodecanoate (n-C12:0) => AMP + Phosphatidylethanolamine (didodecanoyl, n-C12:0) + Diphosphate  (cytosol)
   Genes: WP_034583946.1

12. 2-acyl-glycerophospho-glycerol acyltransferase (n-C12:0) (2AGPGAT120)
   2-Acyl-sn-glycero-3-phosphoglycerol (n-C12:0) + ATP + Dodecanoate (n-C12:0) => AMP + Phosphatidylglycerol (didodecanoyl, n-C12:0) + Diphosphate  (cytosol)
   Genes: WP_034583946.1

13. Acyl-(acyl carrier protein):phosphate acyltransferase (C14:0) (ACPPAT140)
   H+ + Myristoyl-ACP (n-C14:0ACP) + Phosphate => Acyl carrier protein + Tetradecanoyl-phosphate (n-C14:0)  (cytosol)
   Genes: WP_027327328.1

14. Acyl-phosphate:glycerol-3-phosphate acyltransferase (C14:0) (APG3PAT140)
   Glycerol 3-phosphate + Tetradecanoyl-phosphate (n-C14:0) => 1-tetradecanoyl-sn-glycerol 3-phosphate + H+ + Phosphate  (cytosol)
   Genes: WP_034583652.1

15. 1-tetradecanoyl-sn-glycerol 3-phosphate O-acyltransferase (n-C14:0) (AGPAT140), EC 2.3.1.51
   1-tetradecanoyl-sn-glycerol 3-phosphate + Myristoyl-ACP (n-C14:0ACP) => Acyl carrier protein + 1,2-ditetradecanoyl-sn-glycerol 3-phosphate  (cytosol)

16. Acyl-(acyl carrier protein):phosphate acyltransferase (C14:1) (ACPPAT141)
   H+ + Phosphate + Cis-tetradec-7-enoyl-[acyl-carrier protein] (n-C14:1) => Acyl carrier protein + Tetradecanoyl-phosphate (n-C14:1)  (cytosol)
   Genes: WP_027327328.1

17. Acylphosphatase (C14:1) (APH141)
   H2O + Tetradecanoyl-phosphate (n-C14:1) => 2 H+ + Phosphate + Tetradecenoate (n-C14:1)  (cytosol)

18. 2-acyl-glycerophospho-ethanolamine acyltransferase (n-C14:1) (2AGPEAT141)
   2-Acyl-sn-glycero-3-phosphoethanolamine (n-C14:1) + ATP + Tetradecenoate (n-C14:1) => AMP + Phosphatidylethanolamine (ditetradec-7-enoyl, n-C14:1) + Diphosphate  (cytosol)
   Genes: WP_034583946.1

19. 2-acyl-glycerophospho-glycerol acyltransferase (n-C14:1) (2AGPGAT141)
   2-Acyl-sn-glycero-3-phosphoglycerol (n-C14:1) + ATP + Tetradecenoate (n-C14:1) => AMP + Phosphatidylglycerol (ditetradec-7-enoyl, n-C14:1) + Diphosphate  (cytosol)
   Genes: WP_034583946.1

20. Acyl-(acyl carrier protein):phosphate acyltransferase (C16:0) (ACPPAT160)
   H+ + Palmitoyl-ACP (n-C16:0ACP) + Phosphate => Acyl carrier protein + Hexadecanoyl-phosphate (n-C16:0)  (cytosol)
   Genes: WP_027327328.1

21. Acyl-phosphate:glycerol-3-phosphate acyltransferase (C16:0) (APG3PAT160)
   Glycerol 3-phosphate + Hexadecanoyl-phosphate (n-C16:0) => 1-hexadecanoyl-sn-glycerol 3-phosphate + H+ + Phosphate  (cytosol)
   Genes: WP_034583652.1

22. 1-hexadecanoyl-sn-glycerol 3-phosphate O-acyltransferase (n-C16:0) (AGPAT160), EC 2.3.1.51
   1-hexadecanoyl-sn-glycerol 3-phosphate + Palmitoyl-ACP (n-C16:0ACP) => Acyl carrier protein + 1,2-dihexadecanoyl-sn-glycerol 3-phosphate  (cytosol)

23. Acyl-(acyl carrier protein):phosphate acyltransferase (C16:1) (ACPPAT161)
   H+ + Cis-hexadec-9-enoyl-[acyl-carrier protein] (n-C16:1) + Phosphate => Acyl carrier protein + Hexadecanoyl-phosphate (n-C16:1)  (cytosol)
   Genes: WP_027327328.1

24. Acyl-phosphate:glycerol-3-phosphate acyltransferase (C16:1) (APG3PAT161)
   Glycerol 3-phosphate + Hexadecanoyl-phosphate (n-C16:1) => 1-hexadec-9-enoyl-sn-glycerol 3-phosphate + H+ + Phosphate  (cytosol)
   Genes: WP_034583652.1

25. 1-hexadec-7-enoyl-sn-glycerol 3-phosphate O-acyltransferase (n-C16:1) (AGPAT161), EC 2.3.1.51
   1-hexadec-9-enoyl-sn-glycerol 3-phosphate + Cis-hexadec-9-enoyl-[acyl-carrier protein] (n-C16:1) => Acyl carrier protein + 1,2-dihexadec-9-enoyl-sn-glycerol 3-phosphate  (cytosol)

26. Acyl-(acyl carrier protein):phosphate acyltransferase (C18:0) (ACPPAT180)
   H+ + Octadecanoyl-ACP (n-C18:0ACP) + Phosphate => Acyl carrier protein + Octadecanoyl-phosphate (n-C18:0)  (cytosol)
   Genes: WP_027327328.1

27. Acylphosphatase (C18:0) (APH180)
   H2O + Octadecanoyl-phosphate (n-C18:0) => 2 H+ + Octadecanoate (n-C18:0) + Phosphate  (cytosol)

28. 2-acyl-glycerophospho-ethanolamine acyltransferase (n-C18:0) (2AGPEAT180), EC 2.3.1.40
   2-Acyl-sn-glycero-3-phosphoethanolamine (n-C18:0) + ATP + Octadecanoate (n-C18:0) => AMP + Phosphatidylethanolamine (dioctadecanoyl, n-C18:0) + Diphosphate  (cytosol)
   Genes: WP_034583946.1

29. 2-acyl-glycerophospho-glycerol acyltransferase (n-C18:0) (2AGPGAT180)
   2-Acyl-sn-glycero-3-phosphoglycerol (n-C18:0) + ATP + Octadecanoate (n-C18:0) => AMP + Phosphatidylglycerol (dioctadecanoyl, n-C18:0) + Diphosphate  (cytosol)
   Genes: WP_034583946.1

30. Acyl-(acyl carrier protein):phosphate acyltransferase (C18:1) (ACPPAT181)
   H+ + Cis-octadec-11-enoyl-[acyl-carrier protein] (n-C18:1) + Phosphate => Acyl carrier protein + Octadecanoyl-phosphate (n-C18:1)  (cytosol)
   Genes: WP_027327328.1

31. Acyl-phosphate:glycerol-3-phosphate acyltransferase (C18:1) (APG3PAT181)
   Glycerol 3-phosphate + Octadecanoyl-phosphate (n-C18:1) => 1-octadec-11-enoyl-sn-glycerol 3-phosphate + H+ + Phosphate  (cytosol)
   Genes: WP_034583652.1

32. 1-octadec-7-enoyl-sn-glycerol 3-phosphate O-acyltransferase (n-C18:1) (AGPAT181), EC 2.3.1.51
   1-octadec-11-enoyl-sn-glycerol 3-phosphate + Cis-octadec-11-enoyl-[acyl-carrier protein] (n-C18:1) => Acyl carrier protein + 1,2-dioctadec-11-enoyl-sn-glycerol 3-phosphate  (cytosol)

33. Glycerol-3-phosphate acyltransferase (C14:0) (G3PAT140), EC 2.3.1.15
   Glycerol 3-phosphate + Myristoyl-ACP (n-C14:0ACP) => 1-tetradecanoyl-sn-glycerol 3-phosphate + Acyl carrier protein  (cytosol)
   Genes: WP_027327328.1

34. Glycerol-3-phosphate acyltransferase (C16:0) (G3PAT160), EC 2.3.1.15
   Glycerol 3-phosphate + Palmitoyl-ACP (n-C16:0ACP) => 1-hexadecanoyl-sn-glycerol 3-phosphate + Acyl carrier protein  (cytosol)
   Genes: WP_027327328.1 or WP_034583652.1

35. Glycerol-3-phosphate acyltransferase (C18:1) (G3PAT181), EC 2.3.1.15
   Glycerol 3-phosphate + Cis-octadec-11-enoyl-[acyl-carrier protein] (n-C18:1) => 1-octadec-11-enoyl-sn-glycerol 3-phosphate + Acyl carrier protein  (cytosol)
   Genes: WP_027327328.1 or WP_034583652.1

36. Glycerol-3-phosphate dehydrogenase (NAD) (G3PD1), EC 1.1.1.94
   Glycerol 3-phosphate + NAD+ <=> Dihydroxyacetone phosphate + H+ + NADH  (cytosol)
   Genes: WP_027326729.1

37. Phospholipase A1 (phosphatidylethanolamine, n-C12:0) (periplasm) (PLIPA1E120pp)
   H2O + Phosphatidylethanolamine (didodecanoyl, n-C12:0) => 2-Acyl-sn-glycero-3-phosphoethanolamine (n-C12:0) + Dodecanoate (n-C12:0) + H+  (periplasm)

38. Phospholipase A1 (phosphatidylethanolamine, n-C14:0) (periplasm) (PLIPA1E140pp)
   H2O + Phosphatidylethanolamine (ditetradecanoyl, n-C14:0) => 2-Acyl-sn-glycero-3-phosphoethanolamine (n-C14:0) + H+ + Tetradecanoate (n-C14:0)  (periplasm)

39. Phospholipase A1 (phosphatidylethanolamine, n-C14:1) (periplasm) (PLIPA1E141pp)
   H2O + Phosphatidylethanolamine (ditetradec-7-enoyl, n-C14:1) => 2-Acyl-sn-glycero-3-phosphoethanolamine (n-C14:1) + H+ + Tetradecenoate (n-C14:1)  (periplasm)

40. Phospholipase A1 (phosphatidylethanolamine, n-C16:0) (periplasm) (PLIPA1E160pp), EC 3.1.1.32
   H2O + Phosphatidylethanolamine (dihexadecanoyl, n-C16:0) => 2-Acyl-sn-glycero-3-phosphoethanolamine (n-C16:0) + H+ + Hexadecanoate (n-C16:0)  (periplasm)

41. Phospholipase A1 (phosphatidylethanolamine, n-C16:1) (periplasm) (PLIPA1E161pp)
   H2O + Phosphatidylethanolamine (dihexadec-9enoyl, n-C16:1) => 2-Acyl-sn-glycero-3-phosphoethanolamine (n-C16:1) + H+ + Hexadecenoate (n-C16:1)  (periplasm)

42. Phospholipase A1 (phosphatidylethanolamine, n-C18:0) (periplasm) (PLIPA1E180pp), EC 3.1.1.32
   H2O + Phosphatidylethanolamine (dioctadecanoyl, n-C18:0) => 2-Acyl-sn-glycero-3-phosphoethanolamine (n-C18:0) + H+ + Octadecanoate (n-C18:0)  (periplasm)

43. Phospholipase A1 (phosphatidylethanolamine, n-C18:1) (periplasm) (PLIPA1E181pp)
   H2O + Phosphatidylethanolamine (dioctadec-11-enoyl, n-C18:1) => 2-Acyl-sn-glycero-3-phosphoethanolamine (n-C18:1) + H+ + Octadecenoate (n-C18:1)  (periplasm)

44. Phospholipase A1 (phosphatidylglycerol, n-C12:0) (periplasm) (PLIPA1G120pp)
   H2O + Phosphatidylglycerol (didodecanoyl, n-C12:0) => 2-Acyl-sn-glycero-3-phosphoglycerol (n-C12:0) + Dodecanoate (n-C12:0) + H+  (periplasm)

45. Phospholipase A1 (phosphatidylglycerol, n-C14:0) (periplasm) (PLIPA1G140pp)
   H2O + Phosphatidylglycerol (ditetradecanoyl, n-C14:0) => 2-Acyl-sn-glycero-3-phosphoglycerol (n-C14:0) + H+ + Tetradecanoate (n-C14:0)  (periplasm)

46. Phospholipase A1 (phosphatidylglycerol, n-C14:1) (periplasm) (PLIPA1G141pp)
   H2O + Phosphatidylglycerol (ditetradec-7-enoyl, n-C14:1) => 2-Acyl-sn-glycero-3-phosphoglycerol (n-C14:1) + H+ + Tetradecenoate (n-C14:1)  (periplasm)

47. Phospholipase A1 (phosphatidylglycerol, n-C16:0) (periplasm) (PLIPA1G160pp)
   H2O + Phosphatidylglycerol (dihexadecanoyl, n-C16:0) => 2-Acyl-sn-glycero-3-phosphoglycerol (n-C16:0) + H+ + Hexadecanoate (n-C16:0)  (periplasm)

48. Phospholipase A1 (phosphatidylglycerol, n-C16:1) (periplasm) (PLIPA1G161pp)
   H2O + Phosphatidylglycerol (dihexadec-9-enoyl, n-C16:1) => 2-Acyl-sn-glycero-3-phosphoglycerol (n-C16:1) + H+ + Hexadecenoate (n-C16:1)  (periplasm)

49. Phospholipase A1 (phosphatidylglycerol, n-C18:0) (periplasm) (PLIPA1G180pp)
   H2O + Phosphatidylglycerol (dioctadecanoyl, n-C18:0) => 2-Acyl-sn-glycero-3-phosphoglycerol (n-C18:0) + H+ + Octadecanoate (n-C18:0)  (periplasm)

50. Phospholipase A1 (phosphatidylglycerol, n-C18:1) (periplasm) (PLIPA1G181pp)
   H2O + Phosphatidylglycerol (dioctadec-11-enoyl, n-C18:1) => 2-Acyl-sn-glycero-3-phosphoglycerol (n-C18:1) + H+ + Octadecenoate (n-C18:1)  (periplasm)

51. Phospholipase A2 (phosphatidate, n-C14:0) (periplasm) (PLIPA2A140pp), EC 3.1.1.4
   H2O + 1,2-ditetradecanoyl-sn-glycerol 3-phosphate => 1-tetradecanoyl-sn-glycerol 3-phosphate + H+ + Tetradecanoate (n-C14:0)  (periplasm)

52. Lysophospholipase L1 (2-acylglycerophosphotidate, n-C14:0) (periplasm) (LPLIPAL1A140pp), EC 3.1.1.5
   1-tetradecanoyl-sn-glycerol 3-phosphate + H2O => Glycerol 3-phosphate + H+ + Tetradecanoate (n-C14:0)  (periplasm)

53. Phospholipase A2 (phosphatidate, n-C16:0) (periplasm) (PLIPA2A160pp), EC 3.1.1.4
   H2O + 1,2-dihexadecanoyl-sn-glycerol 3-phosphate => 1-hexadecanoyl-sn-glycerol 3-phosphate + H+ + Hexadecanoate (n-C16:0)  (periplasm)

54. Lysophospholipase L1 (2-acylglycerophosphotidate, n-C16:0) (periplasm) (LPLIPAL1A160pp), EC 3.1.1.5
   1-hexadecanoyl-sn-glycerol 3-phosphate + H2O => Glycerol 3-phosphate + H+ + Hexadecanoate (n-C16:0)  (periplasm)

55. Phospholipase A2 (phosphatidate, n-C16:1) (periplasm) (PLIPA2A161pp)
   H2O + 1,2-dihexadec-9-enoyl-sn-glycerol 3-phosphate => 1-hexadec-9-enoyl-sn-glycerol 3-phosphate + H+ + Hexadecenoate (n-C16:1)  (periplasm)

56. Lysophospholipase L1 (2-acylglycerophosphotidate, n-C16:1) (periplasm) (LPLIPAL1A161pp)
   1-hexadec-9-enoyl-sn-glycerol 3-phosphate + H2O => Glycerol 3-phosphate + H+ + Hexadecenoate (n-C16:1)  (periplasm)

57. Phospholipase A2 (phosphatidate, n-C18:1) (periplasm) (PLIPA2A181pp)
   H2O + 1,2-dioctadec-11-enoyl-sn-glycerol 3-phosphate => 1-octadec-11-enoyl-sn-glycerol 3-phosphate + H+ + Octadecenoate (n-C18:1)  (periplasm)

58. Lysophospholipase L1 (2-acylglycerophosphotidate, n-C18:1) (periplasm) (LPLIPAL1A181pp)
   1-octadec-11-enoyl-sn-glycerol 3-phosphate + H2O => Glycerol 3-phosphate + H+ + Octadecenoate (n-C18:1)  (periplasm)

59. Sulfite reductase (SO3R)
   5 H+ + 3 NADH + Sulfite => 3 H2O + Hydrogen sulfide + 3 NAD+  (cytosol)